A KEGG organism pathway
Organism: Vibrio furnissii (Prokaryotes > Bacteria > other Gammaproteobacteria > Vibrio)
Derived from the reference map by orthology, which does not show that the pathway is active here.

Reaction sequence 1
1. L-Arginine => N2-Succinyl-L-arginine. Succinyl-CoA + L-Arginine <=> CoA + N2-Succinyl-L-arginine (R00832, EC 2.3.1.109). Catalysed by arginine N-succinyltransferase: vfu_A00645, vfu_B00709, vfu_B00710.
2. N2-Succinyl-L-arginine => N2-Succinyl-L-ornithine. N2-Succinyl-L-arginine + 2 H2O <=> N2-Succinyl-L-ornithine + CO2 + 2 Ammonia (R04189, EC 3.5.3.23). Catalysed by succinylarginine dihydrolase: vfu_B00707.
3. N2-Succinyl-L-ornithine => N-Succinyl-L-glutamate 5-semialdehyde. N2-Succinyl-L-ornithine + 2-Oxoglutarate <=> N-Succinyl-L-glutamate 5-semialdehyde + L-Glutamate (R04217, EC 2.6.1.81). Catalysed by succinylornithine aminotransferase: vfu_B00711.
4. N-Succinyl-L-glutamate 5-semialdehyde => N-Succinyl-L-glutamate. N-Succinyl-L-glutamate 5-semialdehyde + NAD+ + H2O <=> N-Succinyl-L-glutamate + NADH + H+ (R05049, EC 1.2.1.71). Catalysed by succinylglutamic semialdehyde dehydrogenase: vfu_A00646, vfu_B00708.
5. N-Succinyl-L-glutamate => L-Glutamate. N-Succinyl-L-glutamate + H2O <=> L-Glutamate + Succinate (R00411, EC 3.5.1.96). Catalysed by succinylglutamate desuccinylase: vfu_A02107, vfu_B00706.

Reaction sequence 2
1. L-Glutamate => L-Glutamyl 5-phosphate. ATP + L-Glutamate <=> ADP + L-Glutamyl 5-phosphate (R00239, EC 2.7.2.11). Catalysed by glutamate 5-kinase: vfu_A01056.
2. L-Glutamyl 5-phosphate => L-Glutamate 5-semialdehyde. L-Glutamate 5-semialdehyde + Orthophosphate + NADP+ <=> L-Glutamyl 5-phosphate + NADPH + H+ (R03313, EC 1.2.1.41). Catalysed by glutamate-5-semialdehyde dehydrogenase: vfu_A01057.
3. L-Glutamate 5-semialdehyde <=> (S)-1-Pyrroline-5-carboxylate. L-Glutamate 5-semialdehyde <=> (S)-1-Pyrroline-5-carboxylate + H2O (R03314). Non-enzymatic.
4. (S)-1-Pyrroline-5-carboxylate <=> L-Proline. L-Proline + NADP+ <=> (S)-1-Pyrroline-5-carboxylate + NADPH + H+ (R01251, EC 1.5.1.2). Catalysed by pyrroline-5-carboxylate reductase: vfu_B00913, vfu_A03052, vfu_B01490.

Reaction sequence 3
1. L-Arginine => L-Ornithine. L-Arginine + H2O <=> L-Ornithine + Urea (R00551, EC 3.5.3.1). Catalysed by arginase: vfu_B00012, vfu_B01502.
2. L-Ornithine => Putrescine. L-Ornithine <=> Putrescine + CO2 (R00670, EC 4.1.1.17). Catalysed by ornithine decarboxylase: vfu_A02026.

Reaction sequence 4
1. L-Proline => (S)-1-Pyrroline-5-carboxylate. L-Proline + Quinone <=> (S)-1-Pyrroline-5-carboxylate + Hydroquinone (R01253, EC 1.5.5.2). Catalysed by RHH-type transcriptional regulator, proline utilization regulon repressor / proline dehydrogenase / delta 1-pyrroline-5-carboxylate dehydrogenase: vfu_B00967.
2. (S)-1-Pyrroline-5-carboxylate <=> L-Glutamate 5-semialdehyde. L-Glutamate 5-semialdehyde <=> (S)-1-Pyrroline-5-carboxylate + H2O (R03314). Non-enzymatic.
3. L-Glutamate 5-semialdehyde => L-Glutamate. L-Glutamate 5-semialdehyde + NADP+ + H2O <=> L-Glutamate + NADPH + H+ (R13148, EC 1.2.1.88). Catalysed by RHH-type transcriptional regulator, proline utilization regulon repressor / proline dehydrogenase / delta 1-pyrroline-5-carboxylate dehydrogenase: vfu_B00967.

Reaction sequence 5 (genes listed for only part of it)
1. Putrescine => gamma-L-Glutamylputrescine. ATP + L-Glutamate + Putrescine <=> ADP + Orthophosphate + gamma-L-Glutamylputrescine (R07414, EC 6.3.1.11). Catalysed by gamma-glutamylputrescine synthase: vfu_A02176.
2. gamma-L-Glutamylputrescine => gamma-Glutamyl-gamma-aminobutyraldehyde. gamma-L-Glutamylputrescine + H2O + Oxygen <=> gamma-Glutamyl-gamma-aminobutyraldehyde + Ammonia + Hydrogen peroxide (R07415, EC 1.4.3.-). Catalysed by gamma-glutamylputrescine oxidase: vfu_A02172.
3. gamma-Glutamyl-gamma-aminobutyraldehyde => 4-(L-gamma-Glutamylamino)butanoate. gamma-Glutamyl-gamma-aminobutyraldehyde + NAD+ + H2O <=> 4-(L-gamma-Glutamylamino)butanoate + NADH + H+ (R07417, EC 1.2.1.99). Catalysed by 4-(gamma-glutamylamino)butanal dehydrogenase: vfu_A02173. Alternatively: gamma-Glutamyl-gamma-aminobutyraldehyde + NADP+ + H2O <=> 4-(L-gamma-Glutamylamino)butanoate + NADPH + H+ (R07418, EC 1.2.1.99). Catalysed by 4-(gamma-glutamylamino)butanal dehydrogenase: vfu_A02173.
4. 4-(L-gamma-Glutamylamino)butanoate => 4-Aminobutanoate. Reaction R07419. No gene is listed for this step.

Reaction sequence 6 (genes listed for only part of it)
1. L-Arginine => Agmatine. L-Arginine <=> Agmatine + CO2 (R00566, EC 4.1.1.19). Catalysed by arginine decarboxylase: vfu_B00621.
2. Agmatine => Putrescine. Agmatine + H2O <=> Putrescine + Urea (R01157, EC 3.5.3.11). Catalysed by agmatinase: vfu_B00620.
3. New starting compound: S-Adenosyl-L-methionine => S-Adenosylmethioninamine. Reaction R00178. No gene is listed for this step.
4. S-Adenosylmethioninamine + Putrescine => Spermidine. Reaction R01920. No gene is listed for this step.

Further reactions
- (S)-1-Pyrroline-5-carboxylate <=> L-Proline. L-Proline + NAD+ <=> (S)-1-Pyrroline-5-carboxylate + NADH + H+ (R01248, EC 1.5.1.2). Catalysed by pyrroline-5-carboxylate reductase: vfu_B00913, vfu_A03052, vfu_B01490.
- 4-Guanidinobutanamide => 4-Guanidinobutanoate. 4-Guanidinobutanamide + H2O <=> 4-Guanidinobutanoate + Ammonia (R03180, EC 3.5.1.4). Catalysed by amidase: vfu_B00177.
- Agmatine => N-Carbamoylputrescine. Agmatine + H2O <=> N-Carbamoylputrescine + Ammonia (R01416, EC 3.5.3.12). Catalysed by agmatine deiminase: vfu_A02170.
- N-Carbamoylputrescine => Putrescine. N-Carbamoylputrescine + H2O <=> Putrescine + CO2 + Ammonia (R01152, EC 3.5.1.53). Catalysed by N-carbamoylputrescine amidase: vfu_A02171.
- Putrescine => N-Acetylputrescine. Acetyl-CoA + Putrescine <=> CoA + N-Acetylputrescine (R01154, EC 2.3.1.57). Catalysed by diamine N-acetyltransferase: vfu_B01251.
- L-Aspartate 4-semialdehyde + Putrescine => Carboxyspermidine. Putrescine + L-Aspartate 4-semialdehyde + NADPH + H+ <=> Carboxyspermidine + H2O + NADP+ (R09079, EC 1.5.1.43). Catalysed by carboxynorspermidine synthase: vfu_A01725.
- Carboxyspermidine => Spermidine. Carboxyspermidine <=> Spermidine + CO2 (R09081, EC 4.1.1.96). Catalysed by carboxynorspermidine decarboxylase: vfu_A01726.
- Creatinine => N-Methylhydantoin. Creatinine + H2O <=> N-Methylhydantoin + Ammonia (R02922, EC 3.5.4.21). Catalysed by cytosine/creatinine deaminase: vfu_B00867.
- L-Glutamate 5-semialdehyde => L-Glutamate. L-Glutamate 5-semialdehyde + NAD+ + H2O <=> L-Glutamate + NADH + H+ (R00245, EC 1.2.1.88). Catalysed by RHH-type transcriptional regulator, proline utilization regulon repressor / proline dehydrogenase / delta 1-pyrroline-5-carboxylate dehydrogenase: vfu_B00967.
- (S)-1-Pyrroline-5-carboxylate => L-Glutamate. (S)-1-Pyrroline-5-carboxylate + NAD+ + 2 H2O <=> L-Glutamate + NADH + H+ (R00707, EC 1.2.1.88). Catalysed by RHH-type transcriptional regulator, proline utilization regulon repressor / proline dehydrogenase / delta 1-pyrroline-5-carboxylate dehydrogenase: vfu_B00967.
- L-1-Pyrroline-3-hydroxy-5-carboxylate => Hydroxyproline. Hydroxyproline + NAD+ <=> L-1-Pyrroline-3-hydroxy-5-carboxylate + NADH + H+ (R03291, EC 1.5.1.2). Catalysed by pyrroline-5-carboxylate reductase: vfu_B00913, vfu_A03052, vfu_B01490.
- L-1-Pyrroline-3-hydroxy-5-carboxylate => Hydroxyproline. Hydroxyproline + NADP+ <=> L-1-Pyrroline-3-hydroxy-5-carboxylate + NADPH + H+ (R03293, EC 1.5.1.2). Catalysed by pyrroline-5-carboxylate reductase: vfu_B00913, vfu_A03052, vfu_B01490.
- L-4-Hydroxyglutamate semialdehyde => L-erythro-4-Hydroxyglutamate. L-erythro-4-Hydroxyglutamate + NADH + H+ <=> L-4-Hydroxyglutamate semialdehyde + NAD+ + H2O (R05051, EC 1.2.1.88). Catalysed by RHH-type transcriptional regulator, proline utilization regulon repressor / proline dehydrogenase / delta 1-pyrroline-5-carboxylate dehydrogenase: vfu_B00967.
- L-erythro-4-Hydroxyglutamate => (4R)-4-Hydroxy-2-oxoglutarate. L-erythro-4-Hydroxyglutamate + 2-Oxoglutarate <=> (4R)-4-Hydroxy-2-oxoglutarate + L-Glutamate (R05052, EC 2.6.1.1). Catalysed by aspartate aminotransferase: vfu_B00279.
- L-1-Pyrroline-3-hydroxy-5-carboxylate => L-erythro-4-Hydroxyglutamate. L-1-Pyrroline-3-hydroxy-5-carboxylate + NAD+ + 2 H2O <=> L-erythro-4-Hydroxyglutamate + NADH + H+ (R04444, EC 1.2.1.88). Catalysed by RHH-type transcriptional regulator, proline utilization regulon repressor / proline dehydrogenase / delta 1-pyrroline-5-carboxylate dehydrogenase: vfu_B00967.
- L-1-Pyrroline-3-hydroxy-5-carboxylate => L-erythro-4-Hydroxyglutamate. L-1-Pyrroline-3-hydroxy-5-carboxylate + NADP+ + 2 H2O <=> L-erythro-4-Hydroxyglutamate + NADPH + H+ (R04445, EC 1.2.1.88). Catalysed by RHH-type transcriptional regulator, proline utilization regulon repressor / proline dehydrogenase / delta 1-pyrroline-5-carboxylate dehydrogenase: vfu_B00967.
- 1,3-Diaminopropane + L-Aspartate 4-semialdehyde => Carboxynorspermidine. 1,3-Diaminopropane + L-Aspartate 4-semialdehyde + NADPH + H+ <=> Carboxynorspermidine + H2O + NADP+ (R09080, EC 1.5.1.43). Catalysed by carboxynorspermidine synthase: vfu_A01725.
- Carboxynorspermidine => Norspermidine. Carboxynorspermidine <=> Norspermidine + CO2 (R09082, EC 4.1.1.96). Catalysed by carboxynorspermidine decarboxylase: vfu_A01726.

Name of this pathway: Arginine and proline metabolism - Vibrio furnissii
KEGG pathway vfu00330
Class: Metabolism > Amino acid metabolism

Modules complete in this genome
- Polyamine biosynthesis, arginine => ornithine => putrescine (M00134)
- Proline biosynthesis, glutamate => proline (M00015)
- Arginine succinyltransferase pathway, arginine => glutamate (M00879)
- Proline degradation, proline => glutamate (M00970)
